One subsystem of Aeromonas_bestiarum_S27_bc27_testmultiplegenomes (TheMEMOLab/SalmonMicrobialGenomeAtlas_SMGA), a genome-scale metabolic model of Aeromonas bestiarum: 21 reactions and 17 genes.
The model file names no subsystems; reactions are grouped by the subsystem or pathway that their identifiers have in BiGG, VMH, KEGG or MetaCyc, so a group may be only a fragment of its pathway.

- 2 5-Amino-4-oxopentanoate -> 2 H2O + H+ + Porphobilinogen in the cytosol. 5 aminolevulinate hydro lyase adding 5 aminolevulinate and cyclizing porphobilinogen forming (EC 4.2.1.24), encoded by Aeromonas_bestiarum_S27_bc27__testmultiplegenomes.RAST.CDS.3147.
- H2O + 4 Porphobilinogen -> 4 Ammonium + Hydroxymethylbilane in the cytosol. porphobilinogen 4 2 carboxyethyl 3 carboxymethylpyrrol 2 ylmethyltransferase hydrolysing (EC 2.5.1.61, 4.3.1.8), encoded by Aeromonas_bestiarum_S27_bc27__testmultiplegenomes.RAST.CDS.2703.
- Hydroxymethylbilane <-> H2O + Uroporphyrinogen III in the cytosol. Hydroxymethylbilane hydro lyasecyclizing (EC 4.2.1.75), encoded by Aeromonas_bestiarum_S27_bc27__testmultiplegenomes.RAST.CDS.2704.
- 4 H+ + Uroporphyrinogen III -> 4 CO2 + Coproporphyrinogen III in the cytosol. Uroporphyrinogen III carboxy lyase (EC 4.1.1.37), encoded by Aeromonas_bestiarum_S27_bc27__testmultiplegenomes.RAST.CDS.3909.
- 2 H+ + O2 + Coproporphyrinogen III -> 2 H2O + 2 CO2 + Protoporphyrinogen IX in the cytosol. Coproporphyrinogen oxygen oxidoreductasedecarboxylating (EC 1.3.3.3), encoded by Aeromonas_bestiarum_S27_bc27__testmultiplegenomes.RAST.CDS.2917.
- 2 S-Adenosyl-L-methionine + Coproporphyrinogen III -> 2 CO2 + 2 L-Methionine + Protoporphyrinogen IX + 2 5'-Deoxyadenosine in the cytosol. coproporphyrinogen III S adenosyl L methionine oxidoreductasedecarboxylating (EC 1.3.98.3, 1.3.99.22), encoded by Aeromonas_bestiarum_S27_bc27__testmultiplegenomes.RAST.CDS.2908.
- ATP + Cob(I)alamin -> Inorganic triphosphate + Adenosylcobalamin in the cytosol. ATP cobIalamin Co beta adenosyltransferase (EC 2.5.1.17), encoded by Aeromonas_bestiarum_S27_bc27__testmultiplegenomes.RAST.CDS.3263 or Aeromonas_bestiarum_S27_bc27__testmultiplegenomes.RAST.CDS.292.
- 5-Amino-4-oxopentanoate <-> L-Glutamate 1-semialdehyde in the cytosol. S 4 Amino 5 oxopentanoate 4 5 aminomutase (EC 5.4.3.8), encoded by (Aeromonas_bestiarum_S27_bc27__testmultiplegenomes.RAST.CDS.86 or Aeromonas_bestiarum_S27_bc27__testmultiplegenomes.RAST.CDS.2283) or Aeromonas_bestiarum_S27_bc27__testmultiplegenomes.RAST.CDS.86.
- 2 H+ + Siroheme <-> Fe2+ + Sirohydrochlorin in the cytosol. S Adenosyl L methionine uroporphyrin III C methyltransferase (EC 4.99.1.4), encoded by Aeromonas_bestiarum_S27_bc27__testmultiplegenomes.RAST.CDS.2333 or Aeromonas_bestiarum_S27_bc27__testmultiplegenomes.RAST.CDS.3300.
- 4 H+ + O2 + 4 Fe2+ -> 2 H2O + 4 Iron (Fe3+) in the cytosol. FeII oxygen oxidoreductase (EC 1.16.3.1), encoded by Aeromonas_bestiarum_S27_bc27__testmultiplegenomes.RAST.CDS.3653.
- Fe2+ + Protoporphyrin <-> 2 H+ + Protoheme in the cytosol. protoheme ferro lyase protoporphyrin forming (EC 4.99.1.1), encoded by Aeromonas_bestiarum_S27_bc27__testmultiplegenomes.RAST.CDS.896.
- H2O + Protoheme + Farnesyl diphosphate -> H+ + Diphosphate + Heme O in the cytosol. protoheme IX farnesyltransferase (EC 2.5.1.-), encoded by Aeromonas_bestiarum_S27_bc27__testmultiplegenomes.RAST.CDS.1536 or Aeromonas_bestiarum_S27_bc27__testmultiplegenomes.RAST.CDS.2587 or Aeromonas_bestiarum_S27_bc27__testmultiplegenomes.RAST.CDS.1537.
- NAD+ + Dihydrosirohydrochlorin <-> 2 H+ + NADH + Sirohydrochlorin in the cytosol. S Adenosyl L methionine uroporphyrin III C methyltransferase (EC 1.3.1.76), encoded by Aeromonas_bestiarum_S27_bc27__testmultiplegenomes.RAST.CDS.3300 or Aeromonas_bestiarum_S27_bc27__testmultiplegenomes.RAST.CDS.2333.
- Nicotinate D-ribonucleotide + 5,6-Dimethylbenzimidazole -> H+ + Nicotinate + N1-(5-Phospho-alpha-D-ribosyl)-5,6-dimethylbenzimidazole in the cytosol. Nicotinate nucleotide dimethylbenzimidazole phospho D ribosyltransferase (EC 2.4.2.21), encoded by unknown gene.
- H2O + N1-(5-Phospho-alpha-D-ribosyl)-5,6-dimethylbenzimidazole -> Phosphate + N1-(alpha-D-ribosyl)-5,6-dimethylbenzimidazole in the cytosol. R04594 (EC 3.1.3.73), encoded by unknown gene.
- N1-(alpha-D-ribosyl)-5,6-dimethylbenzimidazole + Adenosine-GDP-cobinamide -> H+ + GMP + Adenosylcobalamin in the cytosol. R05223 (EC 2.7.8.26), encoded by unknown gene.
- 4 H+ + Uroporphyrinogen I(8-) -> 4 CO2 + Coproporphyrinogen I in the cytosol. Uroporphyrinogen I carboxy lyase (EC 4.1.1.37), encoded by Aeromonas_bestiarum_S27_bc27__testmultiplegenomes.RAST.CDS.3909.
- ATP + H+ + Cob(I)yrinate a,c diamide -> Inorganic triphosphate + Adenosyl cobyrinate diamide in the cytosol. ATP cobIyrinic acid a c diamide Cobeta adenosyltransferase (EC 2.5.1.17), encoded by Aeromonas_bestiarum_S27_bc27__testmultiplegenomes.RAST.CDS.3263 or Aeromonas_bestiarum_S27_bc27__testmultiplegenomes.RAST.CDS.292.
- ATP + H+ + Cobinamide -> Inorganic triphosphate + Adenosyl cobinamide in the cytosol. ATP cobinamide Cobeta adenosyltransferase (EC 2.5.1.17), encoded by Aeromonas_bestiarum_S27_bc27__testmultiplegenomes.RAST.CDS.292 or Aeromonas_bestiarum_S27_bc27__testmultiplegenomes.RAST.CDS.3263.
- ATP + Adenosyl cobinamide -> H+ + ADP + Adenosyl cobinamide phosphate in the cytosol. R05221 (EC 2.7.1.156), encoded by unknown gene.
- GTP + Adenosyl cobinamide phosphate -> H+ + Diphosphate + Adenosine-GDP-cobinamide in the cytosol. R05222 (EC 2.7.7.62), encoded by unknown gene.

Subsystem: Porphyrin and chlorophyll metabolism